# Pyrimidine metabolism - Exiguobacterium mexicanum
KEGG pathway emex00240
Organism: Exiguobacterium mexicanum (Prokaryotes > Bacteria > Bacilli > Exiguobacterium)
The steps and any description are KEGG's general ones. This genome's genes are matched to them by orthology.
Only part of this genome's gene assignments is listed here.
Class: Metabolism > Nucleotide metabolism

[Pyrimidine ribonucleotide biosynthesis, UMP => UDP/UTP,CDP/CTP (module M00052, partly present)]
Step 1: UMP <=> UDP. ATP + UMP <=> ADP + UDP (R00158, EC 2.7.4.22). Catalysed by uridylate kinase: pyrH (ACNOIU_08100), pyrH (ACNOIU_09275).
Step 2: UDP <=> UTP. ATP + UDP <=> ADP + UTP (R00156, EC 2.7.4.6). Catalysed by nucleoside-diphosphate kinase: ndk (ACNOIU_09010).
Step 3: UTP => CTP. Reaction R00571 or R00573.
Step 4: CTP <=> CDP. ATP + CDP <=> ADP + CTP (R00570, EC 2.7.4.6). Catalysed by nucleoside-diphosphate kinase: ndk.

[Further reactions]
- L-Glutamine => Carbamoyl phosphate. 2 ATP + L-Glutamine + HCO3- + H2O <=> 2 ADP + Orthophosphate + L-Glutamate + Carbamoyl phosphate (R00575, EC 6.3.5.5). Catalysed by carbamoyl-phosphate synthase large subunit: carB (ACNOIU_09725), carB (ACNOIU_13740).
- N-Carbamoyl-L-aspartate <=> (S)-Dihydroorotate. (S)-Dihydroorotate + H2O <=> N-Carbamoyl-L-aspartate (R01993, EC 3.5.2.3). Catalysed by dihydroorotase: ACNOIU_09735.
- Orotate + 5-Phospho-alpha-D-ribose 1-diphosphate <=> Orotidine 5'-phosphate. Orotidine 5'-phosphate + Diphosphate <=> Orotate + 5-Phospho-alpha-D-ribose 1-diphosphate (R01870, EC 2.4.2.10). Catalysed by orotate phosphoribosyltransferase: pyrE (ACNOIU_09705).
- Orotidine 5'-phosphate => UMP. Orotidine 5'-phosphate <=> UMP + CO2 (R00965, EC 4.1.1.23). Catalysed by orotidine-5'-phosphate decarboxylase: pyrF (ACNOIU_09710).
- dUDP <=> dUTP. ATP + dUDP <=> ADP + dUTP (R02331, EC 2.7.4.6). Catalysed by nucleoside-diphosphate kinase: ndk.
- dTMP => dTDP. ATP + dTMP <=> ADP + dTDP (R02094, EC 2.7.4.9). Catalysed by dTMP kinase: tmk (ACNOIU_00250).
- dTDP <=> dTTP. ATP + dTDP <=> ADP + dTTP (R02093, EC 2.7.4.6). Catalysed by nucleoside-diphosphate kinase: ndk.
- Uracil => UMP. UMP + Diphosphate <=> Uracil + 5-Phospho-alpha-D-ribose 1-diphosphate (R00966, EC 2.4.2.9). Catalysed by uracil phosphoribosyltransferase: upp (ACNOIU_02325); pyrimidine operon attenuation protein / uracil phosphoribosyltransferase: pyrR (ACNOIU_09750).
- Uridine => UMP. ATP + Uridine <=> ADP + UMP (R00964, EC 2.7.1.48). Catalysed by uridine kinase: ACNOIU_12325.
- Uridine => UMP. UTP + Uridine <=> UDP + UMP (R00967). Catalysed by uridine kinase: ACNOIU_12325.
- Uridine => UMP. GTP + Uridine <=> GDP + UMP (R00968, EC 2.7.1.48). Catalysed by uridine kinase: ACNOIU_12325.
- Uridine => UMP. ITP + Uridine <=> IDP + UMP (R00970). Catalysed by uridine kinase: ACNOIU_12325.
- Uridine => UMP. dGTP + Uridine <=> dGDP + UMP (R01880). Catalysed by uridine kinase: ACNOIU_12325.
- Uridine => UMP. dTTP + Uridine <=> dTDP + UMP (R02097). Catalysed by uridine kinase: ACNOIU_12325.
- Uridine => UMP. dCTP + Uridine <=> dCDP + UMP (R02327). Catalysed by uridine kinase: ACNOIU_12325.
- Uridine => UMP. dUTP + Uridine <=> dUDP + UMP (R02332). Catalysed by uridine kinase: ACNOIU_12325.
- dUMP => dUDP. ATP + dUMP <=> ADP + dUDP (R02098, EC 2.7.4.9). Catalysed by dTMP kinase: tmk.
- Cytidine => CMP. ATP + Cytidine <=> ADP + CMP (R00513, EC 2.7.1.48). Catalysed by uridine kinase: ACNOIU_12325.
- Cytidine => CMP. UTP + Cytidine <=> UDP + CMP (R00516). Catalysed by uridine kinase: ACNOIU_12325.
- CMP <=> CDP. ATP + CMP <=> ADP + CDP (R00512, EC 2.7.4.25). Catalysed by CMP/dCMP kinase: cmk (ACNOIU_09065).
- dCDP <=> dCTP. ATP + dCDP <=> ADP + dCTP (R02326, EC 2.7.4.6). Catalysed by nucleoside-diphosphate kinase: ndk.
- Deoxycytidine => dCMP. ATP + Deoxycytidine <=> ADP + dCMP (R01666, EC 2.7.1.74). Catalysed by deoxyadenosine/deoxycytidine kinase: ACNOIU_00115.
- dCMP <=> dCDP. ATP + dCMP <=> ADP + dCDP (R01665, EC 2.7.4.25). Catalysed by CMP/dCMP kinase: cmk.
- 2'-Deoxy-5-hydroxymethylcytidine-5'-diphosphate => 2'-Deoxy-5-hydroxymethylcytidine-5'-triphosphate. 2'-Deoxy-5-hydroxymethylcytidine-5'-diphosphate + ATP <=> 2'-Deoxy-5-hydroxymethylcytidine-5'-triphosphate + ADP (R00139, EC 2.7.4.6). Catalysed by nucleoside-diphosphate kinase: ndk.
- Deoxycytidine => Deoxyuridine. Deoxycytidine + H2O <=> Deoxyuridine + Ammonia (R02485, EC 3.5.4.5). Catalysed by cytidine deaminase: ACNOIU_12090.
- Cytidine => CMP. GTP + Cytidine <=> GDP + CMP (R00517, EC 2.7.1.48). Catalysed by uridine kinase: ACNOIU_12325.
- Cytidine => CMP. dATP + Cytidine <=> dADP + CMP (R01548). Catalysed by uridine kinase: ACNOIU_12325.
- Cytidine => Uridine. Cytidine + H2O <=> Uridine + Ammonia (R01878, EC 3.5.4.5). Catalysed by cytidine deaminase: ACNOIU_12090.
- Cytidine => CMP. dGTP + Cytidine <=> dGDP + CMP (R02091). Catalysed by uridine kinase: ACNOIU_12325.
- Cytidine => CMP. dCTP + Cytidine <=> dCDP + CMP (R02371). Catalysed by uridine kinase: ACNOIU_12325.
- Cytidine => CMP. dUTP + Cytidine <=> dUDP + CMP (R02372). Catalysed by uridine kinase: ACNOIU_12325.
- 2',3'-Cyclic UMP => 3'-UMP. 2',3'-Cyclic UMP + H2O <=> 3'-UMP (R03538, EC 3.1.4.16). Catalysed by 2',3'-cyclic-nucleotide 2'-phosphodiesterase / 3'-nucleotidase: ACNOIU_04645.
- 3'-UMP => Uridine. 3'-UMP + H2O <=> Uridine + Orthophosphate (R01877, EC 3.1.3.6). Catalysed by 2',3'-cyclic-nucleotide 2'-phosphodiesterase / 3'-nucleotidase: ACNOIU_04645.
- 2',3'-Cyclic CMP => 3'-CMP. 2',3'-Cyclic CMP + H2O <=> 3'-CMP (R03929, EC 3.1.4.16). Catalysed by 2',3'-cyclic-nucleotide 2'-phosphodiesterase / 3'-nucleotidase: ACNOIU_04645.
- 3'-CMP => Cytidine. 3'-CMP + H2O <=> Cytidine + Orthophosphate (R02370, EC 3.1.3.6). Catalysed by 2',3'-cyclic-nucleotide 2'-phosphodiesterase / 3'-nucleotidase: ACNOIU_04645.
